One subsystem of Gemmobacter-aquarius (paromita98/RECONSTRUCTION-OF-GENOME-SCALE-METABOLIC-MODEL), a genome-scale metabolic model of Paragemmobacter aquarius: 3 reactions and 9 genes.

- H2O + NAD + Glycolaldehyde ⇌ 2 H+ + NADH + Glycolate in the cytosol. glycolaldehyde:NAD+ oxidoreductase (EC 1.2.1.21), encoded by NZ_CP028918_1_1433937_1432510 or NZ_CP028918_1_2025746_2024340 or NZ_CP028918_1_2453730_2452324 or NZ_CP028918_1_3376311_3377729 or NZ_CP028918_1_498080_499537 or NZ_CP028918_1_542245_540866 or NZ_CP028918_1_722600_724018.
- L-Fuculose1-phosphate ⇌ Glycerone-phosphate + L-Lactaldehyde in the cytosol. L-Fuculose-1-phosphate lactaldehyde-lyase (EC 4.1.2.17), encoded by NZ_CP028918_1_1266223_1266849 or NZ_CP028918_1_3235460_3236188.
- H2O + NAD + L-Lactaldehyde → 2 H+ + NADH + L-Lactate in the cytosol. (S)-lactaldehyde:NAD+ oxidoreductase (EC 1.2.1.21), encoded by NZ_CP028918_1_1433937_1432510 or NZ_CP028918_1_2025746_2024340 or NZ_CP028918_1_2453730_2452324 or NZ_CP028918_1_3376311_3377729 or NZ_CP028918_1_498080_499537 or NZ_CP028918_1_542245_540866 or NZ_CP028918_1_722600_724018.

Genes: NZ_CP028918_1_1433937_1432510, NZ_CP028918_1_2025746_2024340, NZ_CP028918_1_2453730_2452324, NZ_CP028918_1_3376311_3377729, NZ_CP028918_1_498080_499537, NZ_CP028918_1_542245_540866, NZ_CP028918_1_722600_724018, NZ_CP028918_1_1266223_1266849, NZ_CP028918_1_3235460_3236188

Subsystem: D-arabinose degradation I